Vitamin B6 metabolism - Halorhodospira halophila
KEGG pathway hha00750
Organism: Halorhodospira halophila (Prokaryotes > Bacteria > other Gammaproteobacteria > Halorhodospira)
Genes are placed on KEGG's reference pathway by orthology. The organism may not use every step.
Class: Metabolism > Metabolism of cofactors and vitamins

Pyridoxal phosphate biosynthesis, erythrose-4P => pyridoxal-P (module M00124, partly present)
(1) D-Erythrose 4-phosphate <=> 4-Phospho-D-erythronate. Reaction R01825. No gene is listed for this step.
(2) 4-Phospho-D-erythronate <=> 2-Oxo-3-hydroxy-4-phosphobutanoate. Reaction R04210. No gene is listed for this step.
(3) 2-Oxo-3-hydroxy-4-phosphobutanoate <=> O-Phospho-4-hydroxy-L-threonine. O-Phospho-4-hydroxy-L-threonine + 2-Oxoglutarate <=> 2-Oxo-3-hydroxy-4-phosphobutanoate + L-Glutamate (R05085, EC 2.6.1.52). Catalysed by phosphoserine aminotransferase: Hhal_0570.
(4) O-Phospho-4-hydroxy-L-threonine => 2-Amino-3-oxo-4-phosphonooxybutyrate. O-Phospho-4-hydroxy-L-threonine + NAD+ <=> 2-Amino-3-oxo-4-phosphonooxybutyrate + NADH + H+ (R05681, EC 1.1.1.262). Catalysed by 4-hydroxythreonine-4-phosphate dehydrogenase: Hhal_1022.
(5) 2-Amino-3-oxo-4-phosphonooxybutyrate => 3-Amino-2-oxopropyl phosphate. 2-Amino-3-oxo-4-phosphonooxybutyrate <=> 3-Amino-2-oxopropyl phosphate + CO2 (R07406, EC 1.1.1.262). Catalysed by 4-hydroxythreonine-4-phosphate dehydrogenase: Hhal_1022.
(6) 3-Amino-2-oxopropyl phosphate => Pyridoxine phosphate. 3-Amino-2-oxopropyl phosphate + 1-Deoxy-D-xylulose 5-phosphate <=> Pyridoxine phosphate + Orthophosphate + 2 H2O (R05838, EC 2.6.99.2). Catalysed by pyridoxine 5-phosphate synthase: Hhal_0031.
(7) Pyridoxine phosphate => Pyridoxal phosphate. Pyridoxine phosphate + Oxygen <=> Hydrogen peroxide + Pyridoxal phosphate (R00278, EC 1.4.3.5). Catalysed by pyridoxamine 5'-phosphate oxidase: Hhal_1782.

Further reactions
* O-Phospho-4-hydroxy-L-threonine => 4-Hydroxy-L-threonine. O-Phospho-4-hydroxy-L-threonine + H2O <=> 4-Hydroxy-L-threonine + Orthophosphate (R05086, EC 4.2.3.1). Catalysed by threonine synthase: Hhal_0124.
* Pyridoxine <=> Pyridoxal. Pyridoxine + Oxygen <=> Pyridoxal + Hydrogen peroxide (R01711, EC 1.4.3.5). Catalysed by pyridoxamine 5'-phosphate oxidase: Hhal_1782.
* Pyridoxamine phosphate => Pyridoxal phosphate. Pyridoxamine phosphate + H2O + Oxygen <=> Pyridoxal phosphate + Ammonia + Hydrogen peroxide (R00277, EC 1.4.3.5). Catalysed by pyridoxamine 5'-phosphate oxidase: Hhal_1782.
* Pyridoxamine <=> Pyridoxal. Pyridoxamine + H2O + Oxygen <=> Pyridoxal + Ammonia + Hydrogen peroxide (R01710, EC 1.4.3.5). Catalysed by pyridoxamine 5'-phosphate oxidase: Hhal_1782.

Compounds on the reference map, across all species
Pyridoxal phosphate; L-Glutamine; D-Ribose 5-phosphate; D-Glyceraldehyde 3-phosphate; Succinate semialdehyde; Pyridoxal; Glycolaldehyde; D-Erythrose 4-phosphate; Pyridoxine; Pyridoxamine; Pyridoxine phosphate; Pyridoxamine phosphate; 4-Pyridoxate; 4-Pyridoxolactone; 2-(Acetamidomethylene)succinate; 3-Hydroxy-2-methylpyridine-5-carboxylate; 4-Phospho-D-erythronate; 2-(Hydroxymethyl)-4-oxobutanoate; 3-Hydroxy-2-methylpyridine-4,5-dicarboxylate; 2-(Hydroxymethyl)-3-(acetamidomethylene)succinate; 3-Hydroxy-4-hydroxymethyl-2-methylpyridine-5-carboxylate; 2-Methyl-3-hydroxy-5-formylpyridine-4-carboxylate; Isopyridoxal; 5-Pyridoxolactone; 2-Oxo-3-hydroxy-4-phosphobutanoate; O-Phospho-4-hydroxy-L-threonine; 4-Hydroxy-L-threonine; 2-Amino-3-oxo-4-phosphonooxybutyrate; 3-Amino-2-oxopropyl phosphate

Related pathways
* Glycolysis / Gluconeogenesis; Pentose phosphate pathway; Glyoxylate and dicarboxylate metabolism; Butanoate metabolism; Thiamine metabolism
